Pathway: Sulfur metabolism - Phyllopteryx taeniolatus (common seadragon)
KEGG pathway ptao00920
Organism: Phyllopteryx taeniolatus (common seadragon) (Eukaryotes > Animals > Fishes > other Teleostei)
Derived from the reference map by orthology, which does not show that the pathway is active here.
Class: Metabolism > Energy metabolism

Sulfur is an essential element for life and the metabolism of organic sulfur compounds plays an important role in the global sulfur cycle. Sulfur occurs in various oxidation states ranging from +6 in sulfate to -2 in sulfide (H2S). Sulfate reduction can occur in both an energy consuming assimilatory pathway and an energy producing dissimilatory pathway. The assimilatory pathway, which is found in a wide range of organisms, produces reduced sulfur compounds for the biosynthesis of S-containing amino acids and does not lead to direct excretion of sulfide. In the dissimilatory pathway, which is restricted to obligatory anaerobic bacterial and archaeal lineages, sulfate (or sulfur) is the terminal electron acceptor of the respiratory chain producing large quantities of inorganic sulfide. Both pathways start from the activation of sulfate by reaction with ATP to form adenylyl sulfate (APS). In the assimilatory pathway APS is converted to 3'-phosphoadenylyl sulfate (PAPS) and then reduced to sulfite, and sulfite is further reduced to sulfide by the assimilatory sulfite reductase. In the dissimilatory pathway APS is directly reduced to sulfite, and sulfite is further reduced to sulfide by the dissimilatory sulfite reductase. The capacity for oxidation of sulfur is quite widespread among bacteria and archaea, comprising phototrophs and chemolithoautotrophs. The SOX (sulfur-oxidation) system is a well-known sulfur oxidation pathway and is found in both photosynthetic and non-photosynthetic sulfur-oxidizing bacteria. Green sulfur bacteria and purple sulfur bacteria carry out anoxygenic photosynthesis with reduced sulfur compounds such as sulfide and elemental sulfur, as well as thiosulfate (in some species with the SOX system), as the electron donor for photoautotrophic growth. In some chemolithoautotrophic sulfur oxidizers (such as Thiobacillus denitrificans), it has been suggested that dissimilatory sulfur reduction enzymes operate in the reverse direction, forming a sulfur oxidation pathway from sulfite to APS and then to sulfate.

Reactions
- Sulfate <=> Adenylyl sulfate. ATP + Sulfate <=> Diphosphate + Adenylyl sulfate (R00529, EC 2.7.7.4). Catalysed by 3'-phosphoadenosine 5'-phosphosulfate synthase: papss1 (133476849), 133486223.
- Adenylyl sulfate => 3'-Phosphoadenylyl sulfate. ATP + Adenylyl sulfate <=> ADP + 3'-Phosphoadenylyl sulfate (R00509, EC 2.7.1.25). Catalysed by 3'-phosphoadenosine 5'-phosphosulfate synthase: papss1, 133486223.
- 3'-Phosphoadenylyl sulfate => Adenylyl sulfate. 3'-Phosphoadenylyl sulfate + H2O <=> Adenylyl sulfate + Orthophosphate (R00508, EC 3.1.3.7). Catalysed by 3'(2'), 5'-bisphosphate nucleotidase: bpnt1 (133468159); Golgi-resident PAP phosphatase: bpnt2 (133489264).
- Sulfite => Sulfate. Sulfite + Oxygen + H2O <=> Sulfate + Hydrogen peroxide (R00533, EC 1.8.3.1). Catalysed by sulfite oxidase: suox (133483186).
- Hydrogen sulfide => S-Sulfanylglutathione. Hydrogen sulfide + Glutathione + Quinone <=> S-Sulfanylglutathione + Hydroquinone (R11929, EC 1.8.5.8). Catalysed by eukaryotic sulfide quinone oxidoreductase: sqor (133478572).
- S-Sulfanylglutathione => Sulfite. S-Sulfanylglutathione + Oxygen + H2O <=> Glutathione + Sulfite (R08678, EC 1.13.11.18). Catalysed by sulfur dioxygenase: ethe1 (133480188).
- Methanethiol => Hydrogen sulfide. Methanethiol + Oxygen + H2O <=> Hydrogen sulfide + Formaldehyde + Hydrogen peroxide (R01851, EC 1.8.3.4). Catalysed by methanethiol oxidase: selenbp1 (133487721).
- Thiosulfate => Sulfite. Thiosulfate + Cyanide ion <=> Sulfite + Thiocyanate (R01931, EC 2.8.1.1). Catalysed by thiosulfate/3-mercaptopyruvate sulfurtransferase: 133466013, mpst (133466014), 133476682.
